AGORA2 Prevotella copri CB7 DSM 18205: Terpenoid backbone biosynthesis
Organism: Prevotella copri CB7 DSM 18205
10 reactions and 18 genes.
Reactions are grouped by the subsystem they have in other AGORA2 strains.

- Glyceraldehyde 3-phosphate + H+ + Pyruvate → CO2 + 1-deoxy-D-xylulose 5-phosphate in the cytoplasm. 1-deoxy-D-xylulose 5-phosphate synthase (EC 4.1.3.37), encoded by (537011.5.peg.2653 and 537011.5.peg.5370) or 537011.5.peg.31 or 537011.5.peg.3530.
- 1-deoxy-D-xylulose 5-phosphate + H+ + NADPH ⇌ 2-C-methyl-D-erythritol 4-phosphate + NADP+ in the cytoplasm. 1-deoxy-D-xylulose reductoisomerase, reversible (EC 1.1.1.267), encoded by 537011.5.peg.1646 or 537011.5.peg.4167.
- 2-C-methyl-D-erythritol 4-phosphate + CTP + H+ → 4-(cytidine 5-diphospho)-2-C-methyl-D-erythritol + Diphosphate in the cytoplasm. 2-C-methyl-D-erythritol 4-phosphate cytidylyltransferase (EC 2.7.7.60), encoded by 537011.5.peg.1625 or 537011.5.peg.1652 or 537011.5.peg.4161 or 537011.5.peg.4188.
- 4-(cytidine 5-diphospho)-2-C-methyl-D-erythritol + ATP → 2-phospho-4-(cytidine 5-diphospho)-2-C-methyl-D-erythritol + ADP + H+ in the cytoplasm. 4-(cytidine 5-diphospho)-2-C-methyl-D-erythritol kinase (EC 2.7.1.148), encoded by 537011.5.peg.2335 or 537011.5.peg.3227.
- 2-phospho-4-(cytidine 5-diphospho)-2-C-methyl-D-erythritol → 2-C-methyl-D-erythritol 2,4-cyclodiphosphate + CMP in the cytoplasm. 2-C-methyl-D-erythritol 2,4-cyclodiphosphate synthase (EC 4.6.1.12), encoded by 537011.5.peg.1618 or 537011.5.peg.4196.
- 2-C-methyl-D-erythritol 2,4-cyclodiphosphate + NADH → 1-hydroxy-2-methyl-2-(E)-butenyl 4-diphosphate + H2O + NAD+ in the cytoplasm. 2C-methyl-D-erythritol 2,4 cyclodiphosphate dehydratase (EC 1.17.7.1), encoded by 537011.5.peg.4410 or 537011.5.peg.736.
- 1-hydroxy-2-methyl-2-(E)-butenyl 4-diphosphate + H+ + NADH → Dimethylallyl diphosphate + H2O + NAD+ in the cytoplasm. 1-hydroxy-2-methyl-2-(E)-butenyl 4-diphosphate reductase (dmpp) (EC 1.17.1.2), encoded by 537011.5.peg.290 or 537011.5.peg.4019.
- 1-hydroxy-2-methyl-2-(E)-butenyl 4-diphosphate + H+ + NADPH ⇌ Dimethylallyl diphosphate + H2O + NADP+ in the cytoplasm. 4-hydroxy-3-methylbut-2-enyl diphosphate reductase (NADP), reversible (EC 1.17.1.2), encoded by 537011.5.peg.290 or 537011.5.peg.4019.
- 1-hydroxy-2-methyl-2-(E)-butenyl 4-diphosphate + H+ + NADH → H2O + Isopentenyl diphosphate + NAD+ in the cytoplasm. 1-hydroxy-2-methyl-2-(E)-butenyl 4-diphosphate reductase (ipdp) (EC 1.17.1.2), encoded by 537011.5.peg.290 or 537011.5.peg.4019.
- 1-hydroxy-2-methyl-2-(E)-butenyl 4-diphosphate + H+ + NADPH → H2O + Isopentenyl diphosphate + NADP+ in the cytoplasm. isopentenyl-diphosphateNAD(P)+ oxidoreductase (EC 1.17.1.2), encoded by 537011.5.peg.290 or 537011.5.peg.4019.

Genes: 537011.5.peg.2335, 537011.5.peg.3227, 537011.5.peg.290, 537011.5.peg.4019, 537011.5.peg.1646, 537011.5.peg.4167, 537011.5.peg.2653, 537011.5.peg.5370, 537011.5.peg.31, 537011.5.peg.3530, 537011.5.peg.4410, 537011.5.peg.736, 537011.5.peg.1618, 537011.5.peg.4196, 537011.5.peg.1625, 537011.5.peg.1652, 537011.5.peg.4161, 537011.5.peg.4188